# Protein modification > cysteine disulfide formation > endoplasmic reticulum > protein disulfide isomerase (PDI-M)

Organism: Triticum turgidum
Source: MapMan bin assignment (PLAZA 5.0)

Genes assigned to this bin (2):
- TRITD5Bv1G136850
- TRITD5Av1G147260

Identifier: 18.12.1.2
Parent bin: Protein modification > cysteine disulfide formation > endoplasmic reticulum
